Lipoic acid metabolism - Pterocles gutturalis (yellow-throated sandgrouse)
KEGG pathway pguu00785
Organism: Pterocles gutturalis (yellow-throated sandgrouse) (Eukaryotes > Animals > Birds > other Neoaves)
Genes are placed on KEGG's reference pathway by orthology. The organism may not use every step.
Class: Metabolism > Metabolism of cofactors and vitamins

Pyruvate oxidation, pyruvate => acetyl-CoA (module M00307, complete in this genome)
1. Pyruvate + Thiamin diphosphate => 2-(alpha-Hydroxyethyl)thiamine diphosphate. Pyruvate + Thiamin diphosphate <=> 2-(alpha-Hydroxyethyl)thiamine diphosphate + CO2 (R00014, EC 1.2.4.1). Catalysed by pyruvate dehydrogenase E1 component subunit alpha: PDHA1 (104459228); pyruvate dehydrogenase E1 component subunit beta: PDHB (104463551).
2. 2-(alpha-Hydroxyethyl)thiamine diphosphate + Enzyme N6-(lipoyl)lysine <=> [Dihydrolipoyllysine-residue acetyltransferase] S-acetyldihydrolipoyllysine + Thiamin diphosphate (R03270, EC 1.2.4.1). Catalysed by pyruvate dehydrogenase E1 component subunit alpha: PDHA1; pyruvate dehydrogenase E1 component subunit beta: PDHB.
3. [Dihydrolipoyllysine-residue acetyltransferase] S-acetyldihydrolipoyllysine => Acetyl-CoA + Enzyme N6-(dihydrolipoyl)lysine. Acetyl-CoA + Enzyme N6-(dihydrolipoyl)lysine <=> CoA + [Dihydrolipoyllysine-residue acetyltransferase] S-acetyldihydrolipoyllysine (R02569, EC 2.3.1.12). Catalysed by pyruvate dehydrogenase E2 component (dihydrolipoyllysine-residue acetyltransferase): DLAT (104463724).
- Alternative to steps 1-3: Pyruvate => Acetyl-CoA. Pyruvate + CoA + NAD+ <=> Acetyl-CoA + CO2 + NADH + H+ (R00209, EC 1.2.1.104). Catalysed by pyruvate dehydrogenase E1 component subunit alpha: PDHA1; pyruvate dehydrogenase E1 component subunit beta: PDHB; dihydrolipoyl dehydrogenase: DLD (104461269); pyruvate dehydrogenase E2 component (dihydrolipoyllysine-residue acetyltransferase): DLAT.
4. Enzyme N6-(dihydrolipoyl)lysine <=> Enzyme N6-(lipoyl)lysine. Enzyme N6-(dihydrolipoyl)lysine + NAD+ <=> Enzyme N6-(lipoyl)lysine + NADH + H+ (R07618, EC 1.8.1.4). Catalysed by dihydrolipoyl dehydrogenase: DLD.

Lipoic acid biosynthesis, plants and bacteria, octanoyl-ACP => dihydrolipoyl-E2/H (module M00881, partly present)
1. Octanoyl-[acp] => [Lipoyl-carrier protein E2]-N6-octanoyl-L-lysine. Octanoyl-[acp] + Lipoyl-carrier protein E2 <=> [Lipoyl-carrier protein E2]-N6-octanoyl-L-lysine + Acyl-carrier protein (R12427, EC 2.3.1.181). Catalysed by lipoyltransferase 1: LIPT1 (104459391).
2. [Lipoyl-carrier protein E2]-N6-octanoyl-L-lysine => Enzyme N6-(dihydrolipoyl)lysine. [Lipoyl-carrier protein E2]-N6-octanoyl-L-lysine + [Fe-S] cluster scaffold protein carrying a [4Fe-4S]2+ cluster + 2 S-Adenosyl-L-methionine + 2 Reduced [2Fe-2S] ferredoxin + 8 H+ <=> Enzyme N6-(dihydrolipoyl)lysine + [Fe-S] cluster scaffold protein + 2 Hydrogen sulfide + 4 Fe2+ + 2 L-Methionine + 2 5'-Deoxyadenosine + 2 Oxidized [2Fe-2S] ferredoxin (R12423, EC 2.8.1.8). Catalysed by lipoyl synthase: 104458334.
3. From the substrate of step 1: Octanoyl-[acp] => [Glycine cleavage system H]-N6-octanoyl-L-lysine. Reaction R12428. No gene is listed for this step.
4. [Glycine cleavage system H]-N6-octanoyl-L-lysine => Dihydrolipoylprotein. [Glycine cleavage system H]-N6-octanoyl-L-lysine + [Fe-S] cluster scaffold protein carrying a [4Fe-4S]2+ cluster + 2 S-Adenosyl-L-methionine + 2 Reduced [2Fe-2S] ferredoxin + 8 H+ <=> Dihydrolipoylprotein + [Fe-S] cluster scaffold protein + 2 Hydrogen sulfide + 4 Fe2+ + 2 L-Methionine + 2 5'-Deoxyadenosine + 2 Oxidized [2Fe-2S] ferredoxin (R12424, EC 2.8.1.8). Catalysed by lipoyl synthase: 104458334.

Glycine cleavage system (module M00621, partly present)
1. Glycine + Lipoylprotein <=> [Protein]-S8-aminomethyldihydrolipoyllysine + CO2 (R03425, EC 1.4.4.2). Catalysed by glycine cleavage system P protein (glycine dehydrogenase): 104462151.
2. [Protein]-S8-aminomethyldihydrolipoyllysine + Tetrahydrofolate <=> Dihydrolipoylprotein + 5,10-Methylenetetrahydrofolate + Ammonia. Reaction R04125. No gene is listed for this step.
3. Dihydrolipoylprotein <=> Lipoylprotein. Dihydrolipoylprotein + NAD+ <=> Lipoylprotein + NADH + H+ (R03815, EC 1.8.1.4). Catalysed by dihydrolipoyl dehydrogenase: DLD.
4. From the substrate of step 2: Glycine + Tetrahydrofolate => Ammonia + 5,10-Methylenetetrahydrofolate. Glycine + Tetrahydrofolate + NAD+ <=> 5,10-Methylenetetrahydrofolate + Ammonia + CO2 + NADH + H+ (R01221, EC 1.4.1.27). Catalysed by glycine cleavage system P protein (glycine dehydrogenase): 104462151; dihydrolipoyl dehydrogenase: DLD; glycine cleavage system H protein: GCSH (104464462).

Further reactions
- Dihydrolipoylprotein => Enzyme N6-(dihydrolipoyl)lysine. Dihydrolipoylprotein + Lipoyl-carrier protein E2 <=> Glycine cleavage system H + Enzyme N6-(dihydrolipoyl)lysine (R12432, EC 2.3.1.204). Catalysed by lipoyltransferase 1: LIPT1.
- Links Enzyme N6-(dihydrolipoyl)lysine + 2-Methylpropanoyl-CoA and [Dihydrolipoyllysine-residue (2-methylpropanoyl)transferase] S-(2-methylpropanoyl)dihydrolipoyllysine. 2-Methylpropanoyl-CoA + Enzyme N6-(dihydrolipoyl)lysine <=> CoA + [Dihydrolipoyllysine-residue (2-methylpropanoyl)transferase] S-(2-methylpropanoyl)dihydrolipoyllysine (R02662, EC 2.3.1.168). Catalysed by 2-oxoisovalerate dehydrogenase E2 component (dihydrolipoyl transacylase): DBT (104471921).
- Links Enzyme N6-(dihydrolipoyl)lysine + (S)-2-Methylbutanoyl-CoA and [Dihydrolipoyllysine-residue (2-methylpropanoyl)transferase] S-(2-methylbutanoyl)dihydrolipoyllysine. (S)-2-Methylbutanoyl-CoA + Enzyme N6-(dihydrolipoyl)lysine <=> CoA + [Dihydrolipoyllysine-residue (2-methylpropanoyl)transferase] S-(2-methylbutanoyl)dihydrolipoyllysine (R03174, EC 2.3.1.168). Catalysed by 2-oxoisovalerate dehydrogenase E2 component (dihydrolipoyl transacylase): DBT.
- Links Enzyme N6-(dihydrolipoyl)lysine + 3-Methylbutanoyl-CoA and [Dihydrolipoyllysine-residue (2-methylpropanoyl)transferase] S-(3-methylbutanoyl)dihydrolipoyllysine. 3-Methylbutanoyl-CoA + Enzyme N6-(dihydrolipoyl)lysine <=> CoA + [Dihydrolipoyllysine-residue (2-methylpropanoyl)transferase] S-(3-methylbutanoyl)dihydrolipoyllysine (R04097, EC 2.3.1.168). Catalysed by 2-oxoisovalerate dehydrogenase E2 component (dihydrolipoyl transacylase): DBT.
- 2-Oxoglutarate + Thiamin diphosphate => 3-Carboxy-1-hydroxypropyl-ThPP. 2-Oxoglutarate + Thiamin diphosphate <=> 3-Carboxy-1-hydroxypropyl-ThPP + CO2 (R00621, EC 1.2.4.2). Catalysed by 2-oxoglutarate dehydrogenase E1 component: 104457695, 104470230.
- 3-Carboxy-1-hydroxypropyl-ThPP + Enzyme N6-(lipoyl)lysine <=> [Dihydrolipoyllysine-residue succinyltransferase] S-succinyldihydrolipoyllysine + Thiamin diphosphate (R03316, EC 1.2.4.2). Catalysed by 2-oxoglutarate dehydrogenase E1 component: 104457695, 104470230.
- Links Thiamin diphosphate + 3-Methyl-2-oxobutanoic acid and 2-Methyl-1-hydroxypropyl-ThPP. 3-Methyl-2-oxobutanoic acid + Thiamin diphosphate <=> 2-Methyl-1-hydroxypropyl-ThPP + CO2 (R07599, EC 1.2.4.4). Catalysed by 2-oxoisovalerate dehydrogenase E1 component subunit beta: BCKDHB (104463962).
- Links 2-Methyl-1-hydroxypropyl-ThPP + Enzyme N6-(lipoyl)lysine and Thiamin diphosphate + [Dihydrolipoyllysine-residue (2-methylpropanoyl)transferase] S-(2-methylpropanoyl)dihydrolipoyllysine. 2-Methyl-1-hydroxypropyl-ThPP + Enzyme N6-(lipoyl)lysine <=> [Dihydrolipoyllysine-residue (2-methylpropanoyl)transferase] S-(2-methylpropanoyl)dihydrolipoyllysine + Thiamin diphosphate (R07600, EC 1.2.4.4). Catalysed by 2-oxoisovalerate dehydrogenase E1 component subunit beta: BCKDHB.
- Links Thiamin diphosphate + 4-Methyl-2-oxopentanoate and 3-Methyl-1-hydroxybutyl-ThPP. 4-Methyl-2-oxopentanoate + Thiamin diphosphate <=> 3-Methyl-1-hydroxybutyl-ThPP + CO2 (R07601, EC 1.2.4.4). Catalysed by 2-oxoisovalerate dehydrogenase E1 component subunit beta: BCKDHB.
- Links 3-Methyl-1-hydroxybutyl-ThPP + Enzyme N6-(lipoyl)lysine and Thiamin diphosphate + [Dihydrolipoyllysine-residue (2-methylpropanoyl)transferase] S-(3-methylbutanoyl)dihydrolipoyllysine. 3-Methyl-1-hydroxybutyl-ThPP + Enzyme N6-(lipoyl)lysine <=> [Dihydrolipoyllysine-residue (2-methylpropanoyl)transferase] S-(3-methylbutanoyl)dihydrolipoyllysine + Thiamin diphosphate (R07602, EC 1.2.4.4). Catalysed by 2-oxoisovalerate dehydrogenase E1 component subunit beta: BCKDHB.
- Links Thiamin diphosphate + (S)-3-Methyl-2-oxopentanoic acid and 2-Methyl-1-hydroxybutyl-ThPP. (S)-3-Methyl-2-oxopentanoic acid + Thiamin diphosphate <=> 2-Methyl-1-hydroxybutyl-ThPP + CO2 (R07603, EC 1.2.4.4). Catalysed by 2-oxoisovalerate dehydrogenase E1 component subunit beta: BCKDHB.
- Links 2-Methyl-1-hydroxybutyl-ThPP + Enzyme N6-(lipoyl)lysine and Thiamin diphosphate + [Dihydrolipoyllysine-residue (2-methylpropanoyl)transferase] S-(2-methylbutanoyl)dihydrolipoyllysine. 2-Methyl-1-hydroxybutyl-ThPP + Enzyme N6-(lipoyl)lysine <=> [Dihydrolipoyllysine-residue (2-methylpropanoyl)transferase] S-(2-methylbutanoyl)dihydrolipoyllysine + Thiamin diphosphate (R07604, EC 1.2.4.4). Catalysed by 2-oxoisovalerate dehydrogenase E1 component subunit beta: BCKDHB.
- Thiamin diphosphate + 2-Oxoadipate => 4-Carboxy-1-hydroxybutyryl-ThPP. 2-Oxoadipate + Thiamin diphosphate <=> 4-Carboxy-1-hydroxybutyryl-ThPP + CO2 (R13166, EC 1.2.4.-). Catalysed by 2-oxoadipate dehydrogenase E1 component: DHTKD1 (104458330).
- 4-Carboxy-1-hydroxybutyryl-ThPP + Enzyme N6-(lipoyl)lysine <=> [Dihydrolipoyllysine-residue succinyltransferase] S-glutaryldihydrolipoyllysine + Thiamin diphosphate (R13167, EC 1.2.4.-). Catalysed by 2-oxoadipate dehydrogenase E1 component: DHTKD1.
- [Dihydrolipoyllysine-residue succinyltransferase] S-glutaryldihydrolipoyllysine => Enzyme N6-(dihydrolipoyl)lysine + Glutaryl-CoA. Glutaryl-CoA + Enzyme N6-(dihydrolipoyl)lysine <=> CoA + [Dihydrolipoyllysine-residue succinyltransferase] S-glutaryldihydrolipoyllysine (R02571, EC 2.3.1.61). Catalysed by 2-oxoglutarate dehydrogenase E2 component (dihydrolipoamide succinyltransferase): DLST (104463116).
- [Dihydrolipoyllysine-residue succinyltransferase] S-succinyldihydrolipoyllysine => Succinyl-CoA + Enzyme N6-(dihydrolipoyl)lysine. Succinyl-CoA + Enzyme N6-(dihydrolipoyl)lysine <=> CoA + [Dihydrolipoyllysine-residue succinyltransferase] S-succinyldihydrolipoyllysine (R02570, EC 2.3.1.61). Catalysed by 2-oxoglutarate dehydrogenase E2 component (dihydrolipoamide succinyltransferase): DLST.
- Lipoyl-AMP => Enzyme N6-(lipoyl)lysine. Lipoyl-AMP + Lipoyl-carrier protein E2 <=> Enzyme N6-(lipoyl)lysine + AMP (R12450). Catalysed by lipoyltransferase 1: LIPT1.

Modules complete in this genome
- Pyruvate oxidation, pyruvate => acetyl-CoA (M00307)
